A KEGG organism pathway
Organism: Streptococcus pseudopneumoniae (Prokaryotes > Bacteria > Bacilli > Streptococcus)
The steps and any description are KEGG's general ones. This genome's genes are matched to them by orthology.

Reactions
* L-Glutamate => L-Glutamyl 5-phosphate. ATP + L-Glutamate <=> ADP + L-Glutamyl 5-phosphate (R00239, EC 2.7.2.11). Catalysed by glutamate 5-kinase: SPPN_06610.
* L-Glutamyl 5-phosphate => L-Glutamate 5-semialdehyde. L-Glutamate 5-semialdehyde + Orthophosphate + NADP+ <=> L-Glutamyl 5-phosphate + NADPH + H+ (R03313, EC 1.2.1.41). Catalysed by glutamate-5-semialdehyde dehydrogenase: proA (SPPN_06605).

Compounds on the reference map, across all species
CoA; L-Glutamate; Malonyl-CoA; L-Cysteine; L-Proline; Pantetheine; Pantetheine 4'-phosphate; L-Glutamate 5-semialdehyde; L-Glutamyl 5-phosphate; (S)-1-Pyrroline-5-carboxylate; Thienamycin; (5R)-Carbapen-2-em-3-carboxylate; Epithienamycin E; (2S,5S)-trans-Carboxymethylproline; (3S,5S)-Carbapenam-3-carboxylic acid; 8-Dehydroxythienamycin; Northienamycin; OA-6129 B1; OA-6129 B2; N-Acetylthienamycin; Epithienamycin F; OA-6129 A; OA-6129 C; MM 4550; Deacetylepithienamycin F; C20817; C20818; C20819; 2,3-Dihydrothienamycin; C20821; C20822; C20823

Name of this pathway: Carbapenem biosynthesis - Streptococcus pseudopneumoniae
KEGG pathway std00332
Class: Metabolism > Biosynthesis of other secondary metabolites

Carbapenems are broad-spectrum beta-lactam antibiotics, which are often considered as the antibiotics of last resort. A naturally occurring carbapenem, thienamycin, was first discovered in Streptomyces cattleya. This diagram shows how a simple carbapenem, carbapenem-3-carboxylate, is synthesized from malonyl-CoA and pyrroline-5-carboxylate. For structurally complex carbapenems, such as thienamycin, olivanic acid, epi-thienamycin and carbapenems of the OA-6129 group, uncertainty remains about the mechanism and timing for the inversion of the C-5 carbapenam bridgehead, the desaturation of the C-2/C-3 bond and the attachment of the C-2 and C-6 side chains.

Related pathways
* Arginine and proline metabolism
